One subsystem of EMBL GEMs Pseudoalteromonas atlantica T6c, a genome-scale metabolic model of Pseudoalteromonas atlantica T6c: 180 reactions and 20 genes (part 1 of 2).
The model file names no subsystems; reactions are grouped by the subsystem or pathway that their identifiers have in BiGG, VMH, KEGG or MetaCyc, so a group may be only a fragment of its pathway.

- Dodecanoyl-ACP (n-C12:0ACP) + H+ + Phosphate → Acyl carrier protein + Dodecanoly-phosphate (n-C12:0) in the cytosol. Acyl-(acyl carrier protein):phosphate acyltransferase (C12:0), encoded by WP_006993870.1 and WP_011574930.1.
- Dodecanoly-phosphate (n-C12:0) + Glycerol 3-phosphate → 1-dodecanoyl-sn-glycerol 3-phosphate + H+ + Phosphate in the cytosol. Acyl-phosphate:glycerol-3-phosphate acyltransferase (C12:0), encoded by WP_011573909.1.
- 1-dodecanoyl-sn-glycerol 3-phosphate + Dodecanoyl-ACP (n-C12:0ACP) → Acyl carrier protein + 1,2-didodecanoyl-sn-glycerol 3-phosphate in the cytosol. 1-tetradecanoyl-sn-glycerol 3-phosphate O-acyltransferase (n-C12:0) (EC 2.3.1.51), encoded by WP_011573897.1.
- CTP + H+ + 1,2-didodecanoyl-sn-glycerol 3-phosphate → CDP-1,2-didodecanoylglycerol + Diphosphate in the cytosol. CDP-diacylglycerol synthetase (n-C12:0) (EC 2.7.7.41), encoded by WP_011574106.1.
- CDP-1,2-didodecanoylglycerol + Glycerol 3-phosphate → CMP + H+ + Phosphatidylglycerophosphate (didodecanoyl, n-C12:0) in the cytosol. Phosphatidylglycerol synthase (n-C12:0) (EC 2.7.8.5), encoded by WP_011575238.1.
- H2O + Phosphatidylglycerophosphate (didodecanoyl, n-C12:0) → Phosphatidylglycerol (didodecanoyl, n-C12:0) + Phosphate in the cytosol. Phosphatidylglycerol phosphate phosphatase (n-C14:0) (EC 3.1.3.27), encoded by WP_011574165.1.
- CDP-1,2-didodecanoylglycerol + L-Serine → CMP + H+ + Phosphatidylserine (didodecanoyl, n-C12:0) in the cytosol. Phosphatidylserine syntase (n-C12:0) (EC 2.7.8.8), encoded by WP_011574187.1.
- H+ + Phosphatidylserine (didodecanoyl, n-C12:0) → CO2 + Phosphatidylethanolamine (didodecanoyl, n-C12:0) in the cytosol. Phosphatidylserine decarboxylase (n-C12:0) (EC 4.1.1.65), encoded by WP_011576213.1.
- H+ + Myristoyl-ACP (n-C14:0ACP) + Phosphate → Acyl carrier protein + Tetradecanoyl-phosphate (n-C14:0) in the cytosol. Acyl-(acyl carrier protein):phosphate acyltransferase (C14:0), encoded by WP_006993870.1 and WP_011574930.1.
- Glycerol 3-phosphate + Tetradecanoyl-phosphate (n-C14:0) → 1-tetradecanoyl-sn-glycerol 3-phosphate + H+ + Phosphate in the cytosol. Acyl-phosphate:glycerol-3-phosphate acyltransferase (C14:0), encoded by WP_011573909.1.
- 1-tetradecanoyl-sn-glycerol 3-phosphate + Myristoyl-ACP (n-C14:0ACP) → Acyl carrier protein + 1,2-ditetradecanoyl-sn-glycerol 3-phosphate in the cytosol. 1-tetradecanoyl-sn-glycerol 3-phosphate O-acyltransferase (n-C14:0) (EC 2.3.1.51), encoded by WP_011573897.1.
- CTP + H+ + 1,2-ditetradecanoyl-sn-glycerol 3-phosphate → CDP-1,2-ditetradecanoylglycerol + Diphosphate in the cytosol. CDP-diacylglycerol synthetase (n-C14:0) (EC 2.7.7.41), encoded by WP_011574106.1.
- CDP-1,2-ditetradecanoylglycerol + Glycerol 3-phosphate → CMP + H+ + Phosphatidylglycerophosphate (ditetradecanoyl, n-C14:0) in the cytosol. Phosphatidylglycerol synthase (n-C14:0), no gene assigned.
- H2O + Phosphatidylglycerophosphate (ditetradecanoyl, n-C14:0) → Phosphatidylglycerol (ditetradecanoyl, n-C14:0) + Phosphate in the cytosol. Phosphatidylglycerol phosphate phosphatase (n-C14:0), encoded by WP_011574165.1.
- CDP-1,2-ditetradecanoylglycerol + L-Serine → CMP + H+ + Phosphatidylserine (ditetradecanoyl, n-C14:0) in the cytosol. Phosphatidylserine syntase (n-C14:0), no gene assigned.
- H+ + Phosphatidylserine (ditetradecanoyl, n-C14:0) → CO2 + Phosphatidylethanolamine (ditetradecanoyl, n-C14:0) in the cytosol. Phosphatidylserine decarboxylase (n-C14:0), encoded by WP_011576213.1.
- H+ + Phosphate + Cis-tetradec-7-enoyl-[acyl-carrier protein] (n-C14:1) → Acyl carrier protein + Tetradecanoyl-phosphate (n-C14:1) in the cytosol. Acyl-(acyl carrier protein):phosphate acyltransferase (C14:1), encoded by WP_006993870.1 and WP_011574930.1.
- Glycerol 3-phosphate + Tetradecanoyl-phosphate (n-C14:1) → 1-tetradec-7-enoyl-sn-glycerol 3-phosphate + H+ + Phosphate in the cytosol. Acyl-phosphate:glycerol-3-phosphate acyltransferase (C14:1), encoded by WP_011573909.1.
- 1-tetradec-7-enoyl-sn-glycerol 3-phosphate + Cis-tetradec-7-enoyl-[acyl-carrier protein] (n-C14:1) → Acyl carrier protein + 1,2-ditetradec-7-enoyl-sn-glycerol 3-phosphate in the cytosol. 1-tetradec-7-enoyl-sn-glycerol 3-phosphate O-acyltransferase (n-C14:1) (EC 2.3.1.51), encoded by WP_011573897.1.
- CTP + H+ + 1,2-ditetradec-7-enoyl-sn-glycerol 3-phosphate → CDP-1,2-ditetradec-7-enoylglycerol + Diphosphate in the cytosol. CDP-diacylglycerol synthetase (n-C14:1) (EC 2.7.7.41), encoded by WP_011574106.1.
- CDP-1,2-ditetradec-7-enoylglycerol + Glycerol 3-phosphate → CMP + H+ + Phosphatidylglycerophosphate (ditetradec-7-enoyl, n-C14:1) in the cytosol. Phosphatidylglycerol synthase (n-C14:1), no gene assigned.
- H2O + Phosphatidylglycerophosphate (ditetradec-7-enoyl, n-C14:1) → Phosphatidylglycerol (ditetradec-7-enoyl, n-C14:1) + Phosphate in the cytosol. Phosphatidylglycerol phosphate phosphatase (n-C14:1), encoded by WP_011574165.1.
- CDP-1,2-ditetradec-7-enoylglycerol + L-Serine → CMP + H+ + Phosphatidylserine (ditetradec-7-enoyl, n-C14:1) in the cytosol. Phosphatidylserine syntase (n-C14:1), no gene assigned.
- H+ + Phosphatidylserine (ditetradec-7-enoyl, n-C14:1) → CO2 + Phosphatidylethanolamine (ditetradec-7-enoyl, n-C14:1) in the cytosol. Phosphatidylserine decarboxylase (n-C14:1), encoded by WP_011576213.1.
- H+ + Palmitoyl-ACP (n-C16:0ACP) + Phosphate → Acyl carrier protein + Hexadecanoyl-phosphate (n-C16:0) in the cytosol. Acyl-(acyl carrier protein):phosphate acyltransferase (C16:0), encoded by WP_006993870.1 and WP_011574930.1.
- Glycerol 3-phosphate + Hexadecanoyl-phosphate (n-C16:0) → 1-hexadecanoyl-sn-glycerol 3-phosphate + H+ + Phosphate in the cytosol. Acyl-phosphate:glycerol-3-phosphate acyltransferase (C16:0), encoded by WP_011573909.1.
- 1-hexadecanoyl-sn-glycerol 3-phosphate + Palmitoyl-ACP (n-C16:0ACP) → Acyl carrier protein + 1,2-dihexadecanoyl-sn-glycerol 3-phosphate in the cytosol. 1-hexadecanoyl-sn-glycerol 3-phosphate O-acyltransferase (n-C16:0) (EC 2.3.1.51), encoded by WP_011573897.1.
- CTP + H+ + 1,2-dihexadecanoyl-sn-glycerol 3-phosphate → CDP-1,2-dihexadecanoylglycerol + Diphosphate in the cytosol. CDP-diacylglycerol synthetase (n-C16:0) (EC 2.7.7.41), encoded by WP_011574106.1.
- CDP-1,2-dihexadecanoylglycerol + Glycerol 3-phosphate → CMP + H+ + Phosphatidylglycerophosphate (dihexadecanoyl, n-C16:0) in the cytosol. Phosphatidylglycerol synthase (n-C16:0) (EC 2.7.8.5), encoded by WP_011575238.1.
- H2O + Phosphatidylglycerophosphate (dihexadecanoyl, n-C16:0) → Phosphatidylglycerol (dihexadecanoyl, n-C16:0) + Phosphate in the cytosol. Phosphatidylglycerol phosphate phosphatase (n-C16:0) (EC 3.1.3.27), encoded by WP_011574165.1.
- CDP-1,2-dihexadecanoylglycerol + L-Serine → CMP + H+ + Phosphatidylserine (dihexadecanoyl, n-C16:0) in the cytosol. Phosphatidylserine syntase (n-C16:0) (EC 2.7.8.8), encoded by WP_011574187.1.
- H+ + Phosphatidylserine (dihexadecanoyl, n-C16:0) → CO2 + Phosphatidylethanolamine (dihexadecanoyl, n-C16:0) in the cytosol. Phosphatidylserine decarboxylase (n-C16:0) (EC 4.1.1.65), encoded by WP_011576213.1.
- H+ + Cis-hexadec-9-enoyl-[acyl-carrier protein] (n-C16:1) + Phosphate → Acyl carrier protein + Hexadecanoyl-phosphate (n-C16:1) in the cytosol. Acyl-(acyl carrier protein):phosphate acyltransferase (C16:1), encoded by WP_006993870.1 and WP_011574930.1.
- Glycerol 3-phosphate + Hexadecanoyl-phosphate (n-C16:1) → 1-hexadec-9-enoyl-sn-glycerol 3-phosphate + H+ + Phosphate in the cytosol. Acyl-phosphate:glycerol-3-phosphate acyltransferase (C16:1), encoded by WP_011573909.1.
- 1-hexadec-9-enoyl-sn-glycerol 3-phosphate + Cis-hexadec-9-enoyl-[acyl-carrier protein] (n-C16:1) → Acyl carrier protein + 1,2-dihexadec-9-enoyl-sn-glycerol 3-phosphate in the cytosol. 1-hexadec-7-enoyl-sn-glycerol 3-phosphate O-acyltransferase (n-C16:1) (EC 2.3.1.51), encoded by WP_011573897.1.
- CTP + H+ + 1,2-dihexadec-9-enoyl-sn-glycerol 3-phosphate → CDP-1,2-dihexadec-9-enoylglycerol + Diphosphate in the cytosol. CDP-diacylglycerol synthetase (n-C16:1) (EC 2.7.7.41), encoded by WP_011574106.1.
- CDP-1,2-dihexadec-9-enoylglycerol + Glycerol 3-phosphate → CMP + H+ + Phosphatidylglycerophosphate (dihexadec-9-enoyl, n-C16:1) in the cytosol. Phosphatidylglycerol synthase (n-C16:1) (EC 2.7.8.5), encoded by WP_011575238.1.
- H2O + Phosphatidylglycerophosphate (dihexadec-9-enoyl, n-C16:1) → Phosphatidylglycerol (dihexadec-9-enoyl, n-C16:1) + Phosphate in the cytosol. Phosphatidylglycerol phosphate phosphatase (n-C16:1) (EC 3.1.3.27), encoded by WP_011574165.1.
- CDP-1,2-dihexadec-9-enoylglycerol + L-Serine → CMP + H+ + Phosphatidylserine (dihexadec-9-enoyl, n-C16:1) in the cytosol. Phosphatidylserine syntase (n-C16:1) (EC 2.7.8.8), encoded by WP_011574187.1.
- H+ + Phosphatidylserine (dihexadec-9-enoyl, n-C16:1) → CO2 + Phosphatidylethanolamine (dihexadec-9enoyl, n-C16:1) in the cytosol. Phosphatidylserine decarboxylase (n-C16:1) (EC 4.1.1.65), encoded by WP_011576213.1.
- H+ + Octadecanoyl-ACP (n-C18:0ACP) + Phosphate → Acyl carrier protein + Octadecanoyl-phosphate (n-C18:0) in the cytosol. Acyl-(acyl carrier protein):phosphate acyltransferase (C18:0), encoded by WP_006993870.1 and WP_011574930.1.
- Glycerol 3-phosphate + Octadecanoyl-phosphate (n-C18:0) → 1-octadecanoyl-sn-glycerol 3-phosphate + H+ + Phosphate in the cytosol. Acyl-phosphate:glycerol-3-phosphate acyltransferase (C18:0), encoded by WP_011573909.1.
- 1-octadecanoyl-sn-glycerol 3-phosphate + Octadecanoyl-ACP (n-C18:0ACP) → Acyl carrier protein + 1,2-dioctadecanoyl-sn-glycerol 3-phosphate in the cytosol. 1-octadecanoyl-sn-glycerol 3-phosphate O-acyltransferase (n-C18:0) (EC 2.3.1.51), encoded by WP_011573897.1.
- CTP + H+ + 1,2-dioctadecanoyl-sn-glycerol 3-phosphate → CDP-1,2-dioctadecanoylglycerol + Diphosphate in the cytosol. CDP-diacylglycerol synthetase (n-C18:0) (EC 2.7.7.41), encoded by WP_011574106.1.
- CDP-1,2-dioctadecanoylglycerol + Glycerol 3-phosphate → CMP + H+ + Phosphatidylglycerophosphate (dioctadecanoyl, n-C18:0) in the cytosol. Phosphatidylglycerol synthase (n-C18:0) (EC 2.7.8.5), encoded by WP_011575238.1.
- H2O + Phosphatidylglycerophosphate (dioctadecanoyl, n-C18:0) → Phosphatidylglycerol (dioctadecanoyl, n-C18:0) + Phosphate in the cytosol. Phosphatidylglycerol phosphate phosphatase (n-C18:0) (EC 3.1.3.27), encoded by WP_011574165.1.
- CDP-1,2-dioctadecanoylglycerol + L-Serine → CMP + H+ + Phosphatidylserine (dioctadecanoyl, n-C18:0) in the cytosol. Phosphatidylserine syntase (n-C18:0) (EC 2.7.8.8), encoded by WP_011574187.1.
- H+ + Phosphatidylserine (dioctadecanoyl, n-C18:0) → CO2 + Phosphatidylethanolamine (dioctadecanoyl, n-C18:0) in the cytosol. Phosphatidylserine decarboxylase (n-C18:0) (EC 4.1.1.65), encoded by WP_011576213.1.
- H+ + Cis-octadec-11-enoyl-[acyl-carrier protein] (n-C18:1) + Phosphate → Acyl carrier protein + Octadecanoyl-phosphate (n-C18:1) in the cytosol. Acyl-(acyl carrier protein):phosphate acyltransferase (C18:1), encoded by WP_006993870.1 and WP_011574930.1.
- Glycerol 3-phosphate + Octadecanoyl-phosphate (n-C18:1) → 1-octadec-11-enoyl-sn-glycerol 3-phosphate + H+ + Phosphate in the cytosol. Acyl-phosphate:glycerol-3-phosphate acyltransferase (C18:1), encoded by WP_011573909.1.
- 1-octadec-11-enoyl-sn-glycerol 3-phosphate + Cis-octadec-11-enoyl-[acyl-carrier protein] (n-C18:1) → Acyl carrier protein + 1,2-dioctadec-11-enoyl-sn-glycerol 3-phosphate in the cytosol. 1-octadec-7-enoyl-sn-glycerol 3-phosphate O-acyltransferase (n-C18:1) (EC 2.3.1.51), encoded by WP_011573897.1.
- CTP + H+ + 1,2-dioctadec-11-enoyl-sn-glycerol 3-phosphate → CDP-1,2-dioctadec-11-enoylglycerol + Diphosphate in the cytosol. CDP-diacylglycerol synthetase (n-C18:1) (EC 2.7.7.41), encoded by WP_011574106.1.
- CDP-1,2-dioctadec-11-enoylglycerol + Glycerol 3-phosphate → CMP + H+ + Phosphatidylglycerophosphate (dioctadec-11-enoyl, n-C18:1) in the cytosol. Phosphatidylglycerol synthase (n-C18:1) (EC 2.7.8.5), encoded by WP_011575238.1.
- H2O + Phosphatidylglycerophosphate (dioctadec-11-enoyl, n-C18:1) → Phosphatidylglycerol (dioctadec-11-enoyl, n-C18:1) + Phosphate in the cytosol. Phosphatidylglycerol phosphate phosphatase (n-C18:1) (EC 3.1.3.27), encoded by WP_011574165.1.
- CDP-1,2-dioctadec-11-enoylglycerol + L-Serine → CMP + H+ + Phosphatidylserine (dioctadec-11-enoyl, n-C18:1) in the cytosol. Phosphatidylserine syntase (n-C18:1) (EC 2.7.8.8), encoded by WP_011574187.1.
- H+ + Phosphatidylserine (dioctadec-11-enoyl, n-C18:1) → CO2 + Phosphatidylethanolamine (dioctadec-11-enoyl, n-C18:1) in the cytosol. Phosphatidylserine decarboxylase (n-C18:1) (EC 4.1.1.65), encoded by WP_011576213.1.
- Acetol + H+ + NADH → (R)-Propane-1,2-diol + NAD+ in the cytosol. Aldose reductase (acetol), no gene assigned.
- Sn-Glycero-3-phosphocholine + H2O → Choline + Glycerol 3-phosphate + H+ in the periplasm. Glycerophosphodiester phosphodiesterase (Glycerophosphocholine) (EC 3.1.4.46), encoded by WP_011574242.1.
- Glycerophosphoserine + H2O → Glycerol 3-phosphate + H+ + L-Serine in the cytosol. Glycerophosphodiester phosphodiesterase (Glycerophosphoserine) (EC 3.1.4.46), encoded by WP_011574242.1 or WP_011576215.1.
- Dodecanoyl-ACP (n-C12:0ACP) + Glycerol 3-phosphate → 1-dodecanoyl-sn-glycerol 3-phosphate + Acyl carrier protein in the cytosol. Glycerol-3-phosphate acyltransferase (C12:0) (EC 2.3.1.15), encoded by WP_011576933.1 or (WP_006993870.1 and WP_011576933.1).
- Glycerol 3-phosphate + Myristoyl-ACP (n-C14:0ACP) → 1-tetradecanoyl-sn-glycerol 3-phosphate + Acyl carrier protein in the cytosol. Glycerol-3-phosphate acyltransferase (C14:0) (EC 2.3.1.15), encoded by WP_011576933.1 or (WP_006993870.1 and WP_011576933.1).
- Glycerol 3-phosphate + Cis-tetradec-7-enoyl-[acyl-carrier protein] (n-C14:1) → 1-tetradec-7-enoyl-sn-glycerol 3-phosphate + Acyl carrier protein in the cytosol. Glycerol-3-phosphate acyltransferase (C14:1) (EC 2.3.1.15), encoded by WP_011576933.1 or (WP_006993870.1 and WP_011576933.1).
- Glycerol 3-phosphate + Palmitoyl-ACP (n-C16:0ACP) → 1-hexadecanoyl-sn-glycerol 3-phosphate + Acyl carrier protein in the cytosol. Glycerol-3-phosphate acyltransferase (C16:0) (EC 2.3.1.15), encoded by WP_011576933.1 or (WP_006993870.1 and WP_011576933.1).
- Glycerol 3-phosphate + Cis-hexadec-9-enoyl-[acyl-carrier protein] (n-C16:1) → 1-hexadec-9-enoyl-sn-glycerol 3-phosphate + Acyl carrier protein in the cytosol. Glycerol-3-phosphate acyltransferase (C16:1) (EC 2.3.1.15), encoded by WP_011576933.1 or (WP_006993870.1 and WP_011576933.1).
- Glycerol 3-phosphate + Octadecanoyl-ACP (n-C18:0ACP) → 1-octadecanoyl-sn-glycerol 3-phosphate + Acyl carrier protein in the cytosol. Glycerol-3-phosphate acyltransferase (C18:0) (EC 2.3.1.15), encoded by WP_011576933.1 or (WP_006993870.1 and WP_011576933.1).
- Glycerol 3-phosphate + Cis-octadec-11-enoyl-[acyl-carrier protein] (n-C18:1) → 1-octadec-11-enoyl-sn-glycerol 3-phosphate + Acyl carrier protein in the cytosol. Glycerol-3-phosphate acyltransferase (C18:1) (EC 2.3.1.15), encoded by WP_011576933.1 or (WP_006993870.1 and WP_011576933.1).
- Glycerol 3-phosphate + NAD+ ⇌ Dihydroxyacetone phosphate + H+ + NADH in the cytosol. Glycerol-3-phosphate dehydrogenase (NAD) (EC 1.1.1.94), encoded by WP_011576406.1.
- Dihydroxyacetone phosphate + H+ + NADPH → Glycerol 3-phosphate + NADP+ in the cytosol. Glycerol-3-phosphate dehydrogenase (NADP) (EC 1.1.1.94), encoded by WP_011576341.1.
- Glycerol 3-phosphate + Menaquinone 7 → Dihydroxyacetone phosphate + Menaquinol 7 in the cytosol. Glycerol 3 phosphate dehydrogenase  menaquinone 7, encoded by WP_011576406.1.
- Glycerophosphoserine + H2O → Glycerol 3-phosphate + H+ + L-Serine in the periplasm. Glycerophosphodiester phosphodiesterase (Glycerophosphoserine) (EC 3.1.4.46), encoded by WP_011574242.1.
- Sn-Glycero-3-phospho-1-inositol + H2O → Glycerol 3-phosphate + H+ + Myo-Inositol in the periplasm. Glycerophosphodiester phosphodiesterase (Glycerophosphoinositol) (EC 3.1.4.44), encoded by WP_011574242.1.
- 2-dodecanoyl-sn-glycerol 3-phosphate + H2O → Dodecanoate (n-C12:0) + Glycerol 3-phosphate + 2 H+ in the cytosol. Lysophospholipase L2 (2-acylglycerophosphotidate, n-C12:0) (EC 3.1.1.5), encoded by WP_041713369.1.
- 2-tetradecanoyl-sn-glycerol 3-phosphate + H2O → Glycerol 3-phosphate + 2 H+ + Tetradecanoate (n-C14:0) in the cytosol. Lysophospholipase L2 (2-acylglycerophosphotidate, n-C14:0) (EC 3.1.1.5), encoded by WP_041713369.1.
- 2-tetradec-7-enoyl-sn-glycerol 3-phosphate + H2O → Glycerol 3-phosphate + 2 H+ + Tetradecenoate (n-C14:1) in the cytosol. Lysophospholipase L2 (2-acylglycerophosphotidate, n-C14:1) (EC 3.1.1.5), encoded by WP_041713369.1.
- 2-hexadecanoyl-sn-glycerol 3-phosphate + H2O → Glycerol 3-phosphate + 2 H+ + Hexadecanoate (n-C16:0) in the cytosol. Lysophospholipase L2 (2-acylglycerophosphotidate, n-C16:0) (EC 3.1.1.5), encoded by WP_041713369.1.
- 2-hexadec-9-enoyl-sn-glycerol 3-phosphate + H2O → Glycerol 3-phosphate + 2 H+ + Hexadecenoate (n-C16:1) in the cytosol. Lysophospholipase L2 (2-acylglycerophosphotidate, n-C16:1), encoded by WP_041713369.1.
- 2-octadecanoyl-sn-glycerol 3-phosphate + H2O → Glycerol 3-phosphate + 2 H+ + Octadecanoate (n-C18:0) in the cytosol. Lysophospholipase L2 (2-acylglycerophosphotidate, n-C18:0) (EC 3.1.1.5), encoded by WP_041713369.1.
- 2-octadec-11-enoyl-sn-glycerol 3-phosphate + H2O → Glycerol 3-phosphate + 2 H+ + Octadecenoate (n-C18:1) in the cytosol. Lysophospholipase L2 (2-acylglycerophosphotidate, n-C18:1), encoded by WP_041713369.1.
- 2-Acyl-sn-glycero-3-phosphoethanolamine (n-C12:0) + H2O → Dodecanoate (n-C12:0) + Sn-Glycero-3-phosphoethanolamine + H+ in the cytosol. Lysophospholipase L2 (2-acylglycerophosphoethanolamine, n-C12:0), encoded by WP_041713369.1.
- Sn-Glycero-3-phosphoethanolamine + H2O → Ethanolamine + Glycerol 3-phosphate + H+ in the cytosol. Glycerophosphodiester phosphodiesterase (Glycerophosphoethanolamine) (EC 3.1.4.46), encoded by WP_011574242.1 or WP_011576215.1.
- 2-Acyl-sn-glycero-3-phosphoethanolamine (n-C14:0) + H2O → Sn-Glycero-3-phosphoethanolamine + H+ + Tetradecanoate (n-C14:0) in the cytosol. Lysophospholipase L2 (2-acylglycerophosphoethanolamine, n-C14:0), encoded by WP_041713369.1.
- 2-Acyl-sn-glycero-3-phosphoethanolamine (n-C14:1) + H2O → Sn-Glycero-3-phosphoethanolamine + H+ + Tetradecenoate (n-C14:1) in the cytosol. Lysophospholipase L2 (2-acylglycerophosphoethanolamine, n-C14:1), encoded by WP_041713369.1.
- 2-Acyl-sn-glycero-3-phosphoethanolamine (n-C16:0) + H2O → Sn-Glycero-3-phosphoethanolamine + H+ + Hexadecanoate (n-C16:0) in the cytosol. Lysophospholipase L2 (2-acylglycerophosphoethanolamine, n-C16:0) (EC 3.1.1.5), encoded by WP_011576520.1 or WP_041713369.1.
- 2-Acyl-sn-glycero-3-phosphoethanolamine (n-C16:1) + H2O → Sn-Glycero-3-phosphoethanolamine + H+ + Hexadecenoate (n-C16:1) in the cytosol. Lysophospholipase L2 (2-acylglycerophosphoethanolamine, n-C16:1), encoded by WP_041713369.1.
- 2-Acyl-sn-glycero-3-phosphoethanolamine (n-C18:0) + H2O → Sn-Glycero-3-phosphoethanolamine + H+ + Octadecanoate (n-C18:0) in the cytosol. Lysophospholipase L2 (2-acylglycerophosphoethanolamine, n-C18:0) (EC 3.1.1.5), encoded by WP_011576520.1 or WP_041713369.1.
- 2-Acyl-sn-glycero-3-phosphoethanolamine (n-C18:1) + H2O → Sn-Glycero-3-phosphoethanolamine + H+ + Octadecenoate (n-C18:1) in the cytosol. Lysophospholipase L2 (2-acylglycerophosphoethanolamine, n-C18:1), encoded by WP_041713369.1.
- 2-Acyl-sn-glycero-3-phosphoglycerol (n-C12:0) + H2O → Dodecanoate (n-C12:0) + Glycerophosphoglycerol + H+ in the cytosol. Lysophospholipase L2 (2-acylglycerophosphoglycerol, n-C12:0), encoded by WP_041713369.1.
- Glycerophosphoglycerol + H2O → Glycerol + Glycerol 3-phosphate + H+ in the cytosol. Glycerophosphodiester phosphodiesterase (Glycerophosphoglycerol) (EC 3.1.4.46), encoded by WP_011574242.1 or WP_011576215.1.
- 2-Acyl-sn-glycero-3-phosphoglycerol (n-C14:0) + H2O → Glycerophosphoglycerol + H+ + Tetradecanoate (n-C14:0) in the cytosol. Lysophospholipase L2 (2-acylglycerophosphoglycerol, n-C14:0), encoded by WP_041713369.1.
- 2-Acyl-sn-glycero-3-phosphoglycerol (n-C14:1) + H2O → Glycerophosphoglycerol + H+ + Tetradecenoate (n-C14:1) in the cytosol. Lysophospholipase L2 (2-acylglycerophosphoglycerol, n-C14:1), encoded by WP_041713369.1.
- 2-Acyl-sn-glycero-3-phosphoglycerol (n-C16:0) + H2O → Glycerophosphoglycerol + H+ + Hexadecanoate (n-C16:0) in the cytosol. Lysophospholipase L2 (2-acylglycerophosphoglycerol, n-C16:0), encoded by WP_041713369.1.
- 2-Acyl-sn-glycero-3-phosphoglycerol (n-C16:1) + H2O → Glycerophosphoglycerol + H+ + Hexadecenoate (n-C16:1) in the cytosol. Lysophospholipase L2 (2-acylglycerophosphoglycerol, n-C16:1), encoded by WP_041713369.1.
- 2-Acyl-sn-glycero-3-phosphoglycerol (n-C18:0) + H2O → Glycerophosphoglycerol + H+ + Octadecanoate (n-C18:0) in the cytosol. Lysophospholipase L2 (2-acylglycerophosphoglycerol, n-C18:0), encoded by WP_041713369.1.

Subsystem: Glycerophospholipid metabolism